Organism: Intestinibaculum porci. Proteins placed by automatic annotation (unreviewed entries).

Sub-pathway: S-adenosyl-L-methionine from L-methionine
Step 1 of 1: methionine adenosyltransferase (EC 2.5.1.6). Genes: metK (SG0102_20490, A0A3G9JFH7)
  L-methionine + ATP + H2O = S-adenosyl-L-methionine + phosphate + diphosphate [RHEA:21080]

Pathway: S-adenosyl-L-methionine biosynthesis (amino-acid biosynthesis) in Intestinibaculum porci.
